Organism: Desulfurobacterium atlanticum. Proteins placed by automatic annotation (unreviewed entries).

Sub-pathway: iminoaspartate from L-aspartate (oxidase route)
Step 1 of 1: L-aspartate oxidase (EC 1.4.3.16). Genes: SAMN06265340_1098 (A0A238ZI71)
  L-aspartate + O2 = iminosuccinate + H2O2 [RHEA:25876]

Sub-pathway: nicotinate D-ribonucleotide from nicotinate
Step 1 of 1: nicotinate phosphoribosyltransferase (EC 6.3.4.21). Genes: SAMN06265340_10670 (A0A238Z4P4)
  5-phospho-alpha-D-ribose 1-diphosphate + nicotinate + ATP + H2O = nicotinate beta-D-ribonucleotide + ADP + phosphate + diphosphate [RHEA:36163]

Sub-pathway: quinolinate from iminoaspartate
Step 1 of 1: quinolinate synthase (EC 2.5.1.72). Genes: nadA (SAMN06265340_10427, A0A238YNJ3)
  iminosuccinate + dihydroxyacetone phosphate = quinolinate + phosphate + 2 H2O + H(+) [RHEA:25888]

Sub-pathway: nicotinate D-ribonucleotide from quinolinate
Step 1 of 1: nicotinate-nucleotide diphosphorylase (carboxylating) (EC 2.4.2.19). Genes: SAMN06265340_101177 (A0A238XS69)
  nicotinate beta-D-ribonucleotide + CO2 + diphosphate = quinolinate + 5-phospho-alpha-D-ribose 1-diphosphate + 2 H(+) [RHEA:12733]

Sub-pathway: deamido-NAD(+) from nicotinate D-ribonucleotide
Step 1 of 1: nicotinate-nucleotide adenylyltransferase (EC 2.7.7.18). Genes: nadD (SAMN06265340_11425, A0A239A2T3)
  nicotinate beta-D-ribonucleotide + ATP + H(+) = deamido-NAD(+) + diphosphate [RHEA:22860]

Sub-pathway: NAD(+) from deamido-NAD(+) (ammonia route)
Step 1 of 1: NAD(+) synthase (EC 6.3.1.5). Genes: nadE (SAMN06265340_102118, A0A238Y4R3)
  deamido-NAD(+) + NH4(+) + ATP = AMP + diphosphate + NAD(+) + H(+) [RHEA:21188]

Not placed at a step:
Other members. Genes: SAMN06265340_101294 (A0A238XVQ4)

Pathway: NAD(+) biosynthesis (cofactor biosynthesis) in Desulfurobacterium atlanticum.
